A KEGG organism pathway
Organism: Mauremys reevesii (Reeves's turtle) (Eukaryotes > Animals > Reptiles > Testudines)
The steps and any description are KEGG's general ones. This genome's genes are matched to them by orthology.

## Reactions
* L-Selenocysteine => L-Alanine + Hydrogen selenide. L-Selenocysteine + Reduced acceptor <=> Hydrogen selenide + L-Alanine + Acceptor (R03599, EC 4.4.1.16). Catalysed by selenocysteine lyase: SCLY (120372168).
* Hydrogen selenide => Selenophosphoric acid. ATP + Hydrogen selenide + H2O <=> AMP + Selenophosphoric acid + Orthophosphate (R03595, EC 2.7.9.3). Catalysed by selenide, water dikinase: 120388734, SEPHS1 (120395197).
* O-Phosphoseryl-tRNA(Sec) + Selenophosphoric acid => L-Selenocysteinyl-tRNA(Sec). O-Phosphoseryl-tRNA(Sec) + Selenophosphoric acid + H2O <=> L-Selenocysteinyl-tRNA(Sec) + 2 Orthophosphate (R08224, EC 2.9.1.2). Catalysed by O-phospho-L-seryl-tRNASec:L-selenocysteinyl-tRNA synthase: SEPSECS (120407127).
* Selenate => Adenylyl selenate. ATP + Selenate <=> Diphosphate + Adenylyl selenate (R04929, EC 2.7.7.4). Catalysed by 3'-phosphoadenosine 5'-phosphosulfate synthase: PAPSS2 (120369103), PAPSS1 (120406219).
* Se-Methyl-L-selenocysteine => Methaneselenol. Se-Methyl-L-selenocysteine + H2O <=> Pyruvate + Ammonia + Methaneselenol (R09366, EC 4.4.1.1, 4.4.1.13). Catalysed by kynurenine---oxoglutarate transaminase / cysteine-S-conjugate beta-lyase / glutamine---phenylpyruvate transaminase: KYAT3 (120371118); cystathionine gamma-lyase: CTH (120370486).
* Se-Methyl-L-selenocysteine => Methylselenopyruvate. Se-Methyl-L-selenocysteine + 4-Methylthio-2-oxobutanoic acid <=> Methylselenopyruvate + L-Methionine (R09373, EC 2.6.1.-). Catalysed by kynurenine---oxoglutarate transaminase / cysteine-S-conjugate beta-lyase / glutamine---phenylpyruvate transaminase: KYAT3.
* L-Selenocystathionine => Selenohomocysteine. L-Selenocystathionine + H2O <=> Selenohomocysteine + Ammonia + Pyruvate (R04941, EC 4.4.1.13). Catalysed by kynurenine---oxoglutarate transaminase / cysteine-S-conjugate beta-lyase / glutamine---phenylpyruvate transaminase: KYAT3.
* Selenohomocysteine => L-Selenomethionine. Selenohomocysteine + 5-Methyltetrahydropteroyltri-L-glutamate <=> L-Selenomethionine + Tetrahydropteroyltri-L-glutamate (R09365, EC 2.1.1.13). Catalysed by 5-methyltetrahydrofolate--homocysteine methyltransferase: MTR (120401372).
* L-Selenomethionine => Methaneselenol. L-Selenomethionine + H2O <=> Methaneselenol + Ammonia + 2-Oxobutanoate (R04770, EC 4.4.1.1). Catalysed by cystathionine gamma-lyase: CTH.
* L-Selenomethionine => Selenomethionyl-tRNA(Met). ATP + L-Selenomethionine + tRNA(Met) <=> AMP + Diphosphate + Selenomethionyl-tRNA(Met) (R04773, EC 6.1.1.10). Catalysed by methionyl-tRNA synthetase: MARS2 (120371666), MARS1 (120391085).
* Selenite => Hydrogen selenide. Hydrogen selenide + 3 NADP+ + 3 H2O <=> Selenite + 3 NADPH + 5 H+ (R03596, EC 1.8.1.9). Catalysed by thioredoxin reductase (NADPH): TXNRD3 (120368777), TXNRD1 (120371399), TXNRD2 (120386504).
* L-Seryl-tRNA(Sec) => O-Phosphoseryl-tRNA(Sec). L-Seryl-tRNA(Sec) + ATP <=> O-Phosphoseryl-tRNA(Sec) + ADP (R08223, EC 2.7.1.164). Catalysed by O-phosphoseryl-tRNA(Sec) kinase: PSTK (120368566).
* Methylselenic acid => Methaneselenol. 2 NADPH + 2 H+ + Methylselenic acid <=> 2 NADP+ + 2 H2O + Methaneselenol (R09372, EC 1.8.1.9). Catalysed by thioredoxin reductase (NADPH): TXNRD3, TXNRD1, TXNRD2.

Name of this pathway: Selenocompound metabolism - Mauremys reevesii (Reeves's turtle)
KEGG pathway mrv00450
Class: Metabolism > Metabolism of other amino acids
